Pathway: Acarbose and validamycin biosynthesis - Actinomadura graeca
KEGG pathway agra00525
Organism: Actinomadura graeca (Prokaryotes > Bacteria > Actinomycetota > Actinomadura)
Projected from a reference pathway through KEGG orthologs, so not all of it need apply to this organism.
Only part of this genome's gene assignments is listed here.
Class: Metabolism > Biosynthesis of other secondary metabolites

Reactions:
- dTDP-glucose => dTDP-4-oxo-6-deoxy-D-glucose. dTDP-glucose <=> dTDP-4-oxo-6-deoxy-D-glucose + H2O (R06513, EC 4.2.1.46). Catalysed by dTDP-glucose 4,6-dehydratase: AGRA3207_000034.
